# Protein homeostasis > ubiquitin-proteasome system > ubiquitin-fold protein deconjugation > ubiquitin deconjugation > OTU deubiquitinase activities > deubiquitinase (OTU5)

Organism: Schrenkiella parvula
Source: MapMan bin assignment (PLAZA 5.0)

Genes assigned to this bin (1):
- Sp5g00580

Identifier: 19.2.3.1.2.4
Parent bin: Protein homeostasis > ubiquitin-proteasome system > ubiquitin-fold protein deconjugation > ubiquitin deconjugation > OTU deubiquitinase activities
